# Cytoskeleton organisation > nuclear dynamics > nuclear shape determination > regulatory factor (NEAP)

Organism: Durio zibethinus
Source: MapMan bin assignment (PLAZA 5.0)

Genes assigned to this bin (2):
- Duzib128G1566
- Duzib177G0752

Identifier: 20.4.3.3
Parent bin: Cytoskeleton organisation > nuclear dynamics > nuclear shape determination
